Biotin biosynthesis in Pseudomonas moraviensis

Class: Cofactor biosynthesis. Proteins placed by automatic annotation (unreviewed entries).

Sub-pathway: 7,8-diaminononanoate from 8-amino-7-oxononanoate (SAM route)
Step 1 of 1: adenosylmethionine--8-amino-7-oxononanoate transaminase (EC 2.6.1.62). Genes: bioA (CKQ80_15875, A0A2A2PMS2)
  (8S)-8-amino-7-oxononanoate + S-adenosyl-L-methionine = S-adenosyl-4-methylsulfanyl-2-oxobutanoate + (7R,8S)-7,8-diammoniononanoate [RHEA:16861]

Sub-pathway: biotin from 7,8-diaminononanoate
Step 1 of 2: dethiobiotin synthase (EC 6.3.3.3). Genes: bioD (CKQ80_16435, A0A2A2PMZ2)
  (7R,8S)-7,8-diammoniononanoate + CO2 + ATP = (4R,5S)-dethiobiotin + ADP + phosphate + 3 H(+) [RHEA:15805]
Step 2 of 2: biotin synthase (EC 2.8.1.6). Genes: bioB (CKQ80_16415, A0A2A2PMD2)
  (4R,5S)-dethiobiotin + (sulfur carrier)-SH + 2 reduced [2Fe-2S]-[ferredoxin] + 2 S-adenosyl-L-methionine = (sulfur carrier)-H + biotin + 2 5'-deoxyadenosine + 2 L-methionine + 2 oxidized [2Fe-2S]-[ferredoxin] [RHEA:22060]

Not placed at a step:
Member: malonyl-[acyl-carrier protein] O-methyltransferase (EC 2.1.1.197). Genes: bioC (CKQ80_16430, A0A2A2PMI1)
  malonyl-[ACP] + S-adenosyl-L-methionine = malonyl-[ACP] methyl ester + S-adenosyl-L-homocysteine [RHEA:17105]
Member: 8-amino-7-oxononanoate synthase (EC 2.3.1.47). Genes: bioF (CKQ80_16420, A0A2A2PN24)
  6-carboxyhexanoyl-[ACP] + L-alanine + H(+) = (8S)-8-amino-7-oxononanoate + holo-[ACP] + CO2 [RHEA:42288]
